AGORA2 Bifidobacterium longum ERR2230120: Arginine and proline metabolism
Organism: Bifidobacterium longum ERR2230120
13 reactions and 14 genes.

1. 5-deoxyadenosine nuclosidase
   5-Deoxyadenosine + H2O -> 5-deoxyribose + Adenine  (cytosol)

2. Trans-aconitate methyltransferase, EC 2.1.1.144
   trans-Aconitate + S-Adenosyl-L-methionine -> E-3-carboxy-2-pentenedioate 6-methyl ester + S-Adenosyl-L-homocysteine  (cytosol)
   Genes: ERR2230120.contigs.RAST.CDS.570 or ERR2230120.contigs.RAST.CDS.569
   MetaNetX MNXR441

3. acetylornithine transaminase, EC 2.6.1.11
   N(2)-acetyl-L-ornithine + 2-Oxoglutarate <-> 2-acetamido-5-oxopentanoate + L-glutamate  (cytosol)
   Genes: ERR2230120.contigs.RAST.CDS.1835
   MetaNetX MNXR30610

4. glutamate 5-kinase, EC 2.7.2.11
   ATP + L-glutamate -> ADP + L-Glutamate 5-phosphate  (cytosol)
   Genes: ERR2230120.contigs.RAST.CDS.647
   MetaNetX MNXR32778

5. Glutamate-5-semialdehyde dehydrogenase, reversible, EC 1.2.1.41
   L-Glutamate 5-phosphate + H+ + NADPH <-> L-Glutamate 5-semialdehyde + NADP+ + phosphate  (cytosol)
   Genes: ERR2230120.contigs.RAST.CDS.1806
   MetaNetX MNXR2454

6. ornithine transacetylase, EC 2.3.1.35
   N(2)-acetyl-L-ornithine + L-glutamate <-> N-acetyl-L-glutamate(2-) + Ornithine  (cytosol)
   Genes: ERR2230120.contigs.RAST.CDS.1837
   MetaNetX MNXR32051

7. acetylglutamate kinase, EC 2.7.2.8
   N-acetyl-L-glutamate(2-) + ATP -> N-acetyl-L-gamma-glutamyl phosphate(3-) + ADP  (cytosol)
   Genes: ERR2230120.contigs.RAST.CDS.1836
   MetaNetX MNXR382

8. Adenosylmethionine Decarboxylase, EC 4.1.1.50
   S-Adenosyl-L-methionine + H+ -> S-Adenosylmethioninamine + CO2  (cytosol)
   Rhea 15984; KEGG R00178; MetaNetX MNXR95455

9. L-Erythro-4-Hydroxyglutamate:2-Oxoglutarate Aminotransferase, EC 2.6.1.1
   2-Oxoglutarate + erythro-4-hydroxy-L-glutamate(1-) -> 4-hydroxy-2-oxoglutarate(2-) + L-glutamate  (cytosol)
   Genes: ERR2230120.contigs.RAST.CDS.646 or ERR2230120.contigs.RAST.CDS.1374 or ERR2230120.contigs.RAST.CDS.312 or ERR2230120.contigs.RAST.CDS.1320 or ERR2230120.contigs.RAST.CDS.1117
   MetaNetX MNXR33771

10. methylthioadenosine nucleosidase, EC 3.2.2.16
   5-Methylthioadenosine + H2O -> 5-Methylthio-D-ribose + Adenine  (cytosol)
   Genes: ERR2230120.contigs.RAST.CDS.1881 and ERR2230120.contigs.RAST.CDS.1881
   MetaNetX MNXR3638

11. L-ProlineNADP+ 5-oxidoreductase, EC 1.5.1.2
   NADP+ + L-proline <-> 1-Pyrroline-5-carboxylate + 2 H+ + NADPH  (cytosol)
   Genes: ERR2230120.contigs.RAST.CDS.1693
   MetaNetX MNXR7299

12. L-ProlineNAD+ 5-Oxidoreductase, EC 1.5.1.2, 1.5.99.8
   NAD+ + L-proline -> 1-Pyrroline-5-carboxylate + 2 H+ + NADH  (cytosol)
   Genes: ERR2230120.contigs.RAST.CDS.1693
   Rhea 14108; KEGG R01248; MetaNetX MNXR102303

13. urease, EC 3.5.1.5
   H2O + 2 H+ + Urea -> CO2 + 2 Ammonium  (cytosol)
   MetaNetX MNXR84402